LOC103865930 targets
Brassica rapa, PlantRegMap

Genes with the motif in their promoter (350):
LOC103862320, LOC103872400, LOC103856476, LOC103838187, LOC103852021, LOC103832399, LOC103861886, LOC103852477, LOC103871200, LOC103871061, LOC103837221, LOC103861530, LOC103854235, LOC103865357, LOC103863505, LOC103837448, LOC103849213, TRNAP-CGG, TRNAR-UCG, LOC103868120, LOC103868614, LOC103839835, LOC103845127, LOC103865604, LOC103830043,
LOC103847540, LOC103875137, LOC103862442, LOC103870663, LOC103827931, LOC103855236, LOC103870448, LOC103835844, LOC103843803, LOC103864607, LOC103831789, LOC103832708, LOC103839606, LOC103844516, LOC103840051, LOC103830976, LOC103831035, LOC103837284, LOC103829083, LOC103839555, LOC103843232, LOC103868824, LOC103844420, LOC103871822, LOC103829077,
LOC103848091, LOC103840972, LOC103848036, LOC103849242, LOC103828551, LOC103863023, LOC103837434, LOC103836450, LOC103867035, LOC103856091, LOC103829721, LOC103851535, LOC103866578, LOC103840608, LOC103862428, LOC103854474, LOC103873232, LOC103867001, LOC103849587, LOC103852546, LOC103848528, LOC103849945, LOC103852648, LOC103865554, LOC103861244,
LOC103874726, LOC103846612, LOC103850620, LOC103843719, LOC103849436, LOC103857766, LOC103831878, LOC103838979, LOC103829765, LOC103868212, LOC103843383, LOC103834632, LOC103855631, LOC103866635, LOC103834387, LOC103830122, LOC103872126, LOC103854601, LOC103847187, LOC103863228, LOC103872529, LOC103869646, LOC103867762, LOC103866115, TRNAT-UGU,
LOC103861022, LOC103862117, LOC103865173, LOC103854403, LOC103849941, LOC103856547, LOC103839226, LOC103870848, LOC103869892, LOC103856534, LOC103874076, LOC103867525, LOC103871867, LOC103858814, LOC103858599, LOC103849580, LOC103857463, LOC103867190, LOC103834167, LOC103828323, LOC103843078, LOC103862044, LOC103843631, LOC103870864, LOC103855665,
LOC103857389, LOC103852573, LOC103831690, LOC103852799, LOC103867766, LOC103858200, LOC103867284, LOC103870934, LOC103860697, LOC103831664, LOC103853027, LOC103848784, LOC103871775, LOC103852137, LOC103869203, LOC103873152, LOC103847094, LOC103867191, LOC103840877, LOC103855991, LOC103830829, LOC103856008, LOC103865489, LOC103843924, LOC103844187,
LOC103836929, LOC103832463, LOC103837138, LOC103828400, LOC103869299, LOC103841729, LOC103844731, LOC103865858, LOC103836215, LOC103866176, LOC103854104, TRNAD-GUC, LOC103874975, LOC103864494, LOC103857341, LOC103862979, LOC103846774, LOC103850643, LOC103838479, LOC103868068, LOC103860249, LOC103858480, LOC103842559, LOC103862509, LOC103864916,
LOC103857512, LOC103869937, LOC103850642, TRNAS-AGA, LOC103845068, LOC103864563, LOC103863863, LOC103867671, LOC103868711, LOC103853794, LOC103848985, LOC103845141, LOC103834731, LOC103860109, LOC103867861, LOC103832114, LOC103854750, LOC103873579, TRNAR-CCG, LOC103828902, LOC103861562, LOC103875312, LOC103871429, LOC103854753, LOC103829604,
LOC103855516, LOC103831833, LOC103857184, TRNAE-UUC, LOC103874469, LOC103861667, LOC103844866, LOC103837529, LOC103835182, LOC103842897, LOC103872729, LOC103866216, LOC103864775, LOC103855632, LOC103856912, LOC103870694, LOC103827759, LOC103839307, LOC103833992, LOC103844028, LOC103866236, LOC103855437, LOC103875441, LOC103854402, LOC103840467,
LOC103870447, LOC103849034, LOC103874732, LOC103843675, TRNAI-UAU, LOC103845011, LOC103869509, LOC103865669, LOC103835864, LOC103847736, LOC103874482, LOC103855874, LOC103850836, LOC103852999, LOC103857847, LOC103828849, LOC103838242, LOC103871174, LOC103860087, LOC103836607, LOC103861539, LOC103861294, LOC103847699, LOC103871215, LOC103867367,
LOC103861062, LOC103837519, LOC103844091, LOC103832623, LOC103831749, LOC103854964, LOC103850704, LOC103828138, LOC103828249, LOC103851870, LOC103843969, LOC103840787, LOC103851424, LOC103831473, LOC103869567, LOC103836608, LOC103874878, LOC103872376, LOC103858280, LOC103875266, LOC103848249, LOC103868595, LOC103843333, LOC103867591, LOC103840171,
LOC103850550, LOC103869948, LOC103862964, LOC103862041, LOC103856052, LOC103857005, TRNAE-CUC, LOC103866210, LOC103847040, LOC103844092, LOC103859832, LOC103837306, LOC103867722, LOC103858769, LOC103838392, LOC103843674, LOC103866262, LOC103873569, LOC103836439, LOC103835707, LOC103870136, LOC103856089, LOC103843862, LOC103839182, LOC103854173,
LOC103867340, LOC103843547, LOC103867386, LOC103874737, LOC103853917, LOC103835470, LOC103851043, LOC103828198, LOC103837140, LOC103832071, LOC103838036, LOC103835863, LOC103831316, LOC103855440, LOC103869360, LOC103857820, LOC103842642, LOC103845552, LOC103867753, LOC103842401, LOC103844667, LOC103840170, LOC103860182, LOC103847188, TRNAP-UGG,
LOC103834384, LOC103835191, LOC103864943, LOC103844509, LOC103847393, LOC103845051, LOC103844170, LOC103837323, LOC103833803, LOC103832461, LOC103837661, LOC103830253, LOC103835506, LOC103869949, LOC103853135, LOC103835632, LOC103870808, LOC103863082, LOC103868368, LOC103864392, LOC103853418, LOC103873946, LOC103843667, LOC103860712, LOC103838018
